L-phenylalanine biosynthesis in Peptoclostridium litorale DSM 5388

Class: Amino-acid biosynthesis. Proteins placed by automatic annotation (unreviewed entries).

Sub-pathway: phenylpyruvate from prephenate
Step 1 of 1: prephenate dehydratase (EC 4.2.1.51); chorismate mutase (EC 5.4.99.5). Genes: pheA (CLIT_17c00200, A0A069RJT0)
  prephenate + H(+) = 3-phenylpyruvate + CO2 + H2O [RHEA:21648]
  chorismate = prephenate [RHEA:13897]
